# RNA processing > organelle machinery > post-transcriptional gene expression regulation > plastidial transcript stability factor (HCF107)

Organism: Tripterygium wilfordii
Source: MapMan bin assignment (PLAZA 5.0)

Genes assigned to this bin (1):
- TWI09G0824

Identifier: 16.11.5.5
Parent bin: RNA processing > organelle machinery > post-transcriptional gene expression regulation
